Organism: Chryseobacterium oleae. Proteins placed by automatic annotation (unreviewed entries).

Member: glutathione gamma-glutamate hydrolase (EC 3.4.19.13); gamma-glutamyltransferase (EC 2.3.2.2). Genes: SAMN05421594_2094 (A0A1I4XT68)
  an S-substituted glutathione + H2O = an S-substituted L-cysteinylglycine + L-glutamate [RHEA:59468]
  glutathione + H2O = L-cysteinylglycine + L-glutamate [RHEA:28807]
  an N-terminal (5-L-glutamyl)-[peptide] + an alpha-amino acid = 5-L-glutamyl amino acid + an N-terminal L-alpha-aminoacyl-[peptide] [RHEA:23904]

Pathway: glutathione metabolism (sulfur metabolism) in Chryseobacterium oleae.
